Formation of the Early Elongation Complex

Organism: Bos taurus
Source: Reactome R-BTA-113418; GO: transcription elongation by RNA polymerase II (GO:0006368)

Inferred computationally, by protein orthology, from the curated human pathway; names of forms and residue numbers follow that pathway's proteins.

References, PMID: 11940650, 10916156

Part of: RNA Polymerase II Transcription Elongation

Steps in order:

(1) Hypophosphorylation of RNA Pol II CTD by FCP1P protein
A0A3Q1MWS0 + TFIIH + capped pre-mRNA:CBC:RNA Pol II (phosphorylated) complex -> TFIIH + RNA Pol II (hypophosphorylated):capped pre-mRNA complex
Compartment: nucleoplasm
Enzyme or catalyst: A0A3Q1MWS0, phosphoprotein phosphatase activity (EC 3.1.3.55)
Where:
  TFIIH = complex of ERCC2, GTF2H4, CAK, GTF2H5, GTF2H3, GTF2H2, ERCC3, GTF2H1
  CAK = complex of CCNH, MNAT1, CDK7
  capped pre-mRNA:CBC:RNA Pol II (phosphorylated) complex = complex of Cap Binding Complex (CBC), RNA Polymerase II (phosphorylated):TFIIF:capped pre-mRNA
  Cap Binding Complex (CBC) = complex of NCBP1, NCBP2
  RNA Polymerase II (phosphorylated):TFIIF:capped pre-mRNA = complex of RNA polymerase II (phosphorylated):TFIIF complex, capped pre-mRNA
  RNA polymerase II (phosphorylated):TFIIF complex = complex of RNA Polymerase II holoenzyme complex (phosphorylated), TFIIF
  RNA Polymerase II holoenzyme complex (phosphorylated) = complex of POLR2K, p-S5(CTD)-POLR2A, POLR2I, POLR2E, POLR2B, POLR2G, POLR2D, POLR2F, POLR2C, POLR2L, POLR2J, POLR2H
  p-S5(CTD)-POLR2A: with O-phospho-L-serine at 1843, O-phospho-L-serine at 1850, O-phospho-L-serine at 1857, O-phospho-L-serine at 1864, O-phospho-L-serine at 1871, O-phospho-L-serine at 1878, O-phospho-L-serine at 1892, O-phospho-L-serine at 1899, O-phospho-L-serine at 1906, O-phospho-L-serine at 1913, O-phospho-L-serine at 1920, O-phospho-L-serine at 1927, O-phospho-L-serine at 1934
  TFIIF = complex of GTF2F2, GTF2F1
  RNA Pol II (hypophosphorylated):capped pre-mRNA complex = complex of A0A3Q1MWS0, Cap Binding Complex (CBC), capped pre-mRNA, RNA Polymerase II holoenzyme complex (hypophosphorylated):TFIIF complex
  RNA Polymerase II holoenzyme complex (hypophosphorylated):TFIIF complex = complex of POLR2K, TFIIF, p-S5(CTD)-POLR2A, POLR2E, POLR2G, POLR2F, POLR2D, POLR2C, POLR2J, POLR2I, POLR2B, POLR2L, POLR2H
References, PMID: 12370301, 9765293
Follows, from another pathway: Recognition and binding of the mRNA cap by the cap-binding complex (in mRNA Capping)
Followed by: step 2

(2) DSIF complex binds to RNA Pol II (hypophosphorylated)
DSIF complex + RNA Pol II (hypophosphorylated):capped pre-mRNA complex -> RNA Pol II (hypophosphorylated) complex bound to DSIF protein
Compartment: nucleoplasm
Where:
  DSIF complex = complex of phospho-SUPT5H, A0A3Q1N7E3
  phospho-SUPT5H: with phosphorylated residue
  RNA Pol II (hypophosphorylated) complex bound to DSIF protein = complex of DSIF complex, RNA Pol II (hypophosphorylated):capped pre-mRNA complex
References, PMID: 12653964, 9450929
Follows, from another pathway: Formation of DSIF complex (in RNA Polymerase II Pre-transcription Events)
Followed by: step 3

(3) Formation of DSIF:NELF:early elongation complex
RNA Pol II (hypophosphorylated) complex bound to DSIF protein + NELF complex + NTP(4-) -> NTP(4-) + DSIF:NELF:early elongation complex
Compartment: nucleoplasm
Where:
  NELF complex = complex of NELFA, NELFCD, NELFB, NELFE
  NTP(4-) = nucleoside 5'-triphoshate(4-)
  DSIF:NELF:early elongation complex = complex of RNA Pol II (hypophosphorylated) complex bound to DSIF protein, NELF complex
References, PMID: 11940650
Follows, from another pathway: Formation of NELF complex (in RNA Polymerase II Pre-transcription Events)
Leads on, in another pathway, to: Hyperphosphorylation (Ser2) of RNA Pol II CTD by P-TEFb complex (in Formation of RNA Pol II elongation complex); Abortive termination of early transcription elongation by DSIF:NELF (in RNA Polymerase II Pre-transcription Events)

Members (33): A0A3Q1MWS0, A0A3Q1N7E3, CCNH, CDK7, ERCC2, ERCC3, GTF2F1, GTF2F2, GTF2H1, GTF2H2, GTF2H3, GTF2H4, GTF2H5, MNAT1, NCBP1, NCBP2, NELFA, NELFB, NELFCD, NELFE, POLR2A, POLR2B, POLR2C, POLR2D, POLR2E, POLR2F, POLR2G, POLR2H, POLR2I, POLR2J, POLR2K, POLR2L, SUPT5H